# Tyrosine metabolism - Halocella sp. SP3-1
KEGG pathway hals00350
Organism: Halocella sp. SP3-1 (Prokaryotes > Bacteria > Clostridia > Halocella)
Genes are placed on KEGG's reference pathway by orthology. The organism may not use every step.
Class: Metabolism > Amino acid metabolism

Reactions:
- L-Tyrosine <=> 3-(4-Hydroxyphenyl)pyruvate. L-Tyrosine + 2-Oxoglutarate <=> 3-(4-Hydroxyphenyl)pyruvate + L-Glutamate (R00734, EC 2.6.1.1, 2.6.1.9). Catalysed by aspartate aminotransferase: D7D81_11730; histidinol-phosphate aminotransferase: D7D81_00270, D7D81_10850.
- 3,4-Dihydroxyphenylethyleneglycol <=> 3,4-Dihydroxymandelaldehyde. 3,4-Dihydroxyphenylethyleneglycol + NAD+ <=> 3,4-Dihydroxymandelaldehyde + NADH + H+ (R04880, EC 1.1.1.1). Catalysed by acetaldehyde dehydrogenase / alcohol dehydrogenase: D7D81_12240, D7D81_17770.
